Pathway: Glyoxylate and dicarboxylate metabolism - Sediminicurvatus halobius
KEGG pathway shai00630
Organism: Sediminicurvatus halobius (Prokaryotes > Bacteria > other Gammaproteobacteria > Sediminicurvatus)
Derived from the reference map by orthology, which does not show that the pathway is active here.
Class: Metabolism > Carbohydrate metabolism

Glyoxylate cycle (module M00012, complete in this genome)
1. Acetyl-CoA + Oxaloacetate <=> Citrate. Citrate + CoA <=> Acetyl-CoA + H2O + Oxaloacetate (R00351, EC 2.3.3.1, 2.3.3.5). Catalysed by citrate synthase: LMH63_01455; 2-methylcitrate synthase: prpC (LMH63_00545).
2. Citrate <=> cis-Aconitate. Citrate <=> cis-Aconitate + H2O (R01325, EC 4.2.1.3). Catalysed by aconitate hydratase: acnA (LMH63_07585).
3. cis-Aconitate <=> Isocitrate. Isocitrate <=> cis-Aconitate + H2O (R01900, EC 4.2.1.3). Catalysed by aconitate hydratase: acnA.
4. Isocitrate => Glyoxylate. Isocitrate <=> Succinate + Glyoxylate (R00479, EC 4.1.3.1). Catalysed by isocitrate/methylisocitrate lyase: aceA (LMH63_07610).
5. Acetyl-CoA + Glyoxylate <=> (S)-Malate. (S)-Malate + CoA <=> Acetyl-CoA + H2O + Glyoxylate (R00472, EC 2.3.3.9). Catalysed by malate synthase: LMH63_07520.
6. (S)-Malate <=> Oxaloacetate. (S)-Malate + NAD+ <=> Oxaloacetate + NADH + H+ (R00342, EC 1.1.1.37). Catalysed by malate dehydrogenase: LMH63_14705.

Further reactions
* Acetyl-CoA => Acetoacetyl-CoA. 2 Acetyl-CoA <=> CoA + Acetoacetyl-CoA (R00238, EC 2.3.1.9). Catalysed by acetyl-CoA C-acetyltransferase: LMH63_03120, bktB (LMH63_16770), LMH63_17825, LMH63_19140.
* Acetoacetyl-CoA => (R)-3-Hydroxybutanoyl-CoA. (R)-3-Hydroxybutanoyl-CoA + NADP+ <=> Acetoacetyl-CoA + NADPH + H+ (R01977, EC 1.1.1.36). Catalysed by acetoacetyl-CoA reductase: phbB (LMH63_03130), phbB (LMH63_05180).
* (R)-3-Hydroxybutanoyl-CoA => Crotonoyl-CoA. (R)-3-Hydroxybutanoyl-CoA <=> Crotonoyl-CoA + H2O (R03027, EC 4.2.1.55). Catalysed by 3-hydroxybutyryl-CoA dehydratase: LMH63_16510.
* 2-Phosphoglycolate => Glycolate. 2-Phosphoglycolate + H2O <=> Glycolate + Orthophosphate (R01334, EC 3.1.3.18). Catalysed by phosphoglycolate phosphatase: LMH63_01920, LMH63_09565.
* Glycolate + Oxygen <=> Glyoxylate + Hydrogen peroxide (R00475, EC 1.1.3.15). Catalysed by glycolate dehydrogenase FAD-linked subunit: LMH63_07085; glycolate dehydrogenase FAD-binding subunit: glcE (LMH63_07080); glycolate dehydrogenase iron-sulfur subunit: glcF (LMH63_07075).
* Glyoxylate + L-Glutamate => 2-Oxoglutarate + Glycine. Glycine + 2-Oxoglutarate <=> Glyoxylate + L-Glutamate (R00372, EC 2.6.1.44). Catalysed by alanine-glyoxylate transaminase / serine-glyoxylate transaminase / serine-pyruvate transaminase: LMH63_09545, LMH63_17910.
* Glyoxylate => Glycine. L-Alanine + Glyoxylate <=> Pyruvate + Glycine (R00369, EC 2.6.1.44). Catalysed by alanine-glyoxylate transaminase / serine-glyoxylate transaminase / serine-pyruvate transaminase: LMH63_09545, LMH63_17910.
* Glycine => L-Serine. 5,10-Methylenetetrahydrofolate + Glycine + H2O <=> Tetrahydrofolate + L-Serine (R00945, EC 2.1.2.1). Catalysed by glycine hydroxymethyltransferase: LMH63_14640.
* L-Serine + Glyoxylate <=> Hydroxypyruvate + Glycine (R00588, EC 2.6.1.45). Catalysed by alanine-glyoxylate transaminase / serine-glyoxylate transaminase / serine-pyruvate transaminase: LMH63_09545, LMH63_17910.
* Hydroxypyruvate => D-Glycerate. D-Glycerate + NAD+ <=> Hydroxypyruvate + NADH + H+ (R01388, EC 1.1.1.29). Catalysed by glycerate dehydrogenase: LMH63_11370.
* Glycine => Ammonia. Glycine + Tetrahydrofolate + NAD+ <=> 5,10-Methylenetetrahydrofolate + Ammonia + CO2 + NADH + H+ (R01221, EC 1.4.1.27). Catalysed by glycine cleavage system P protein (glycine dehydrogenase) subunit 1: gcvPA (LMH63_16305); glycine cleavage system P protein (glycine dehydrogenase) subunit 2: gcvPB (LMH63_16295); dihydrolipoyl dehydrogenase: lpdA (LMH63_00275), lpdA (LMH63_00535), LMH63_05915; glycine cleavage system T protein (aminomethyltransferase): gcvT (LMH63_16315); glycine cleavage system H protein: gcvH (LMH63_16310).
* L-Glutamate => L-threo-3-Methylaspartate. L-threo-3-Methylaspartate <=> L-Glutamate (R00262, EC 5.4.99.1). Catalysed by methylaspartate mutase sigma subunit: LMH63_05575; methylaspartate mutase epsilon subunit: LMH63_05565.
* L-Aspartate + Glyoxylate => Glycine + Oxaloacetate. Glycine + Oxaloacetate <=> Glyoxylate + L-Aspartate (R00373, EC 2.6.1.35). Catalysed by glycine---oxaloacetate transaminase: LMH63_09545.
* Glycine + Glyoxylate => D-erythro-3-Hydroxyaspartate. D-erythro-3-Hydroxyaspartate <=> Glycine + Glyoxylate (R09718, EC 4.1.3.41). Catalysed by 3-hydroxy-D-aspartate aldolase: LMH63_09555.
* D-erythro-3-Hydroxyaspartate => Iminoaspartate. D-erythro-3-Hydroxyaspartate <=> Iminoaspartate + H2O (R13464, EC 4.2.1.184). Catalysed by (3S)-3-hydroxy-D-aspartate dehydratase: LMH63_09550.
* Iminoaspartate => L-Aspartate. L-Aspartate + NAD+ <=> Iminoaspartate + NADH + H+ (R07410, EC 1.4.1.29). Catalysed by iminosuccinate reductase: LMH63_09560.
* Formate <=> CO2. Formate + NAD+ <=> H+ + CO2 + NADH (R00519, EC 1.17.1.9). Catalysed by formate dehydrogenase major subunit: LMH63_00375, fdhF (LMH63_08595), fdhF (LMH63_15345); formate dehydrogenase iron-sulfur subunit: fdh3B (LMH63_00380); formate dehydrogenase subunit gamma: LMH63_00395.
* Glycolate => Glyoxylate. Glycolate + Acceptor <=> Glyoxylate + Reduced acceptor (R00476, EC 1.1.99.14). Catalysed by glycolate dehydrogenase FAD-linked subunit: LMH63_07085; glycolate dehydrogenase FAD-binding subunit: glcE; glycolate dehydrogenase iron-sulfur subunit: glcF.
* Glycolate <=> Glyoxylate. Glycolate + NAD+ <=> Glyoxylate + NADH + H+ (R00717, EC 1.1.1.29). Catalysed by glycerate dehydrogenase: LMH63_11370.
* L-Glutamate => L-Glutamine. ATP + L-Glutamate + Ammonia <=> ADP + Orthophosphate + L-Glutamine (R00253, EC 6.3.1.2). Catalysed by glutamine synthetase: glnA (LMH63_00050), LMH63_16600, LMH63_16650.
* D-Glycerate <=> 2-Hydroxy-3-oxopropanoate. D-Glycerate + NAD+ <=> 2-Hydroxy-3-oxopropanoate + NADH + H+ (R01745, EC 1.1.1.60). Catalysed by 2-hydroxy-3-oxopropionate reductase: LMH63_09755.
* D-Glycerate <=> 2-Hydroxy-3-oxopropanoate. D-Glycerate + NADP+ <=> 2-Hydroxy-3-oxopropanoate + NADPH + H+ (R01747, EC 1.1.1.60). Catalysed by 2-hydroxy-3-oxopropionate reductase: LMH63_09755.
* D-Glycerate => 2-Phospho-D-glycerate. D-Glycerate + ATP <=> 2-Phospho-D-glycerate + ADP (R08572, EC 2.7.1.165). Catalysed by glycerate 2-kinase: LMH63_04950.
* Acetate => Acetyl-CoA. ATP + Acetate + CoA <=> AMP + Diphosphate + Acetyl-CoA (R00235, EC 6.2.1.1). Catalysed by acetyl-CoA synthetase: acs (LMH63_07965).
* 4-Hydroxy-2-oxoglutarate <=> Pyruvate + Glyoxylate (R00470, EC 4.1.3.42). Catalysed by 2-dehydro-3-deoxyphosphogluconate aldolase / (4S)-4-hydroxy-2-oxoglutarate aldolase: eda (LMH63_05070).
* N-Formylderivatives => Formate. Formamide + H2O <=> Formate + Ammonia (R00524, EC 3.5.1.49). Catalysed by formamidase: LMH63_15315, LMH63_16080.
* N-Formylderivatives => Formate. 10-Formyltetrahydrofolate + H2O <=> Formate + Tetrahydrofolate (R00944, EC 3.5.1.10). Catalysed by formyltetrahydrofolate deformylase: purU (LMH63_03565).
* meso-Tartaric acid <=> 2-Hydroxy-3-oxosuccinate. meso-Tartaric acid + NAD+ <=> 2-Hydroxy-3-oxosuccinate + NADH + H+ (R02545, EC 1.1.1.93). Catalysed by tartrate dehydrogenase/decarboxylase / D-malate dehydrogenase: LMH63_01115, LMH63_11400.
* (R,R)-Tartaric acid <=> 2-Hydroxy-3-oxosuccinate. (R,R)-Tartaric acid + NAD+ <=> 2-Hydroxy-3-oxosuccinate + NADH + H+ (R06180, EC 1.1.1.93). Catalysed by tartrate dehydrogenase/decarboxylase / D-malate dehydrogenase: LMH63_01115, LMH63_11400.

Modules complete in this genome
* Glyoxylate cycle (M00012)
* Glycine cleavage system (M00621)
